Pathway: Limonene and pinene degradation - Gordonia otitidis
KEGG pathway goi00903
Organism: Gordonia otitidis (Prokaryotes > Bacteria > Actinomycetota > Gordonia)
The steps and any description are KEGG's general ones. This genome's genes are matched to them by orthology.
Class: Metabolism > Metabolism of terpenoids and polyketides

Reactions
Perillyl aldehyde => Perillic acid. Perillyl aldehyde + H2O + NAD+ <=> Perillic acid + NADH + H+ (R06366, EC 1.2.1.3). Catalysed by aldehyde dehydrogenase (NAD+): LK459_02720, LK459_13955, LK459_15330.
Limonene-1,2-epoxide => Limonene-1,2-diol. Limonene-1,2-epoxide + H2O <=> Limonene-1,2-diol (R05784, EC 3.3.2.8). Catalysed by limonene-1,2-epoxide hydrolase: LK459_03220.
(4S)-Limonene-1,2-epoxide => (1R,2R,4S)-Limonene-1,2-diol. (4S)-Limonene-1,2-epoxide + H2O <=> (1R,2R,4S)-Limonene-1,2-diol (R09387, EC 3.3.2.8). Catalysed by limonene-1,2-epoxide hydrolase: LK459_03220.
